Succinyl-CoA degradation in Agaricus bisporus var. burnettii JB137-S8

Class: Ketone metabolism. Proteins placed by automatic annotation (unreviewed entries).

Sub-pathway: acetoacetyl-CoA from succinyl-CoA
Step 1 of 1: 3-oxoacid CoA-transferase (EC 2.8.3.5). Genes: AGABI1DRAFT_98001 (K5XI21)
  a 3-oxo acid + succinyl-CoA = a 3-oxoacyl-CoA + succinate [RHEA:24564]
